EMBL GEMs Chitinimonas taiwanensis DSM 18899: Transport
Organism: Chitinimonas taiwanensis DSM 18899
53 reactions and 49 genes.
The model file names no subsystems; reactions are grouped by the subsystem or pathway that their identifiers have in BiGG, VMH, KEGG or MetaCyc, so a group may be only a fragment of its pathway.

reaction | equation | compartment | EC | gene rule | PMID
2 Phosphoglycolate transport inout via proton symport | H+ [extracellular space] + 2-Phosphoglycolate [extracellular space] <-> 2-Phosphoglycolate [cytosol] + H+ [cytosol] | several | - | - | -
Acetoin transport via ABC system | ATP [cytosol] + H2O [cytosol] + R Acetoin [extracellular space] -> ADP [cytosol] + H+ [cytosol] + Phosphate [cytosol] + R Acetoin [cytosol] | several | - | - | -
L-arabinose transport via ABC system | ATP [cytosol] + H2O [cytosol] + L-Arabinose [extracellular space] -> ADP [cytosol] + L-Arabinose [cytosol] + H+ [cytosol] + Phosphate [cytosol] | several | 3.6.3.17 | WP_072428119.1 | -
L-arabinose transport via proton symport | L-Arabinose [extracellular space] + H+ [extracellular space] <-> L-Arabinose [cytosol] + H+ [cytosol] | several | - | WP_072426892.1 | -
Cadminum transport out via antiport | Cadmium [cytosol] + H+ [extracellular space] + Potassium [extracellular space] -> H+ [cytosol] + Potassium [cytosol] + Cadmium [extracellular space] | several | - | WP_072429543.1 | -
Citrate transport in via Mn complex | Citrate [extracellular space] + H+ [extracellular space] + Mn2+ [extracellular space] -> Citrate [cytosol] + H+ [cytosol] + Mn2+ [cytosol] | several | - | - | -
Cobalt (Co+2) transport via diffusion (extracellular to cytoplasm) | Co2+ [cytosol] <-> Co2+ [extracellular space] | several | - | - | -
L-carnitine transport via ABC system | ATP [cytosol] + H2O [cytosol] + L-Carnitine [extracellular space] -> ADP [cytosol] + L-Carnitine [cytosol] + H+ [cytosol] + Phosphate [cytosol] | several | - | - | -
Chromate transport out via proton antiport | H+ [extracellular space] + Chromate [cytosol] -> H+ [cytosol] + Chromate [extracellular space] | several | - | - | -
Copper export via ATPase | ATP [cytosol] + Cu2+ [cytosol] + H2O [cytosol] -> ADP [cytosol] + H+ [cytosol] + Phosphate [cytosol] + Cu2+ [extracellular space] | several | 3.6.3.4 | WP_072426913.1 or WP_084658440.1 | -
Diacetyl transport out via proton antiport | H+ [extracellular space] + Diacetyl [cytosol] -> H+ [cytosol] + Diacetyl [extracellular space] | several | - | - | -
Dextrin transport in via proton symport | H+ [extracellular space] + Dextrin [extracellular space] -> H+ [cytosol] + Dextrin [cytosol] | several | - | - | -
Iron (II) transport via ABC system | ATP [cytosol] + H2O [cytosol] + Fe2+ [extracellular space] -> ADP [cytosol] + Fe2+ [cytosol] + H+ [cytosol] + Phosphate [cytosol] | several | - | WP_072428379.1 | -
D-fructose transport via PEP:Pyr PTS | Phosphoenolpyruvate [cytosol] + D-Fructose [extracellular space] -> D-Fructose 1-phosphate [cytosol] + Pyruvate [cytosol] | several | - | WP_072428355.1 or (WP_072426767.1 and WP_072426768.1 and WP_072428355.1) | -
D galactose transport in via proton symport | D-Galactose [extracellular space] + H+ [extracellular space] -> D-Galactose [cytosol] + H+ [cytosol] | several | - | WP_072429660.1 | -
D-galacturonate transport via proton symport, reversible | D-Galacturonate [extracellular space] + H+ [extracellular space] <-> D-Galacturonate [cytosol] + H+ [cytosol] | several | - | WP_072429056.1 | -
D-glucose transport via ABC system | ATP [cytosol] + H2O [cytosol] + D-Glucose [extracellular space] -> ADP [cytosol] + D-Glucose [cytosol] + H+ [cytosol] + Phosphate [cytosol] | several | 3.6.3.17 | WP_072428070.1 and WP_072428071.1 and WP_072428290.1 | -
D-gluconate transport via proton symport, reversible | D-Gluconate [extracellular space] + H+ [extracellular space] <-> D-Gluconate [cytosol] + H+ [cytosol] | several | - | - | -
D-glucuronate transport via proton symport, reversible | D-Glucuronate [extracellular space] + H+ [extracellular space] <-> D-Glucuronate [cytosol] + H+ [cytosol] | several | - | WP_072429056.1 | -
Glycine betaine transport via proton symport, reversible | Glycine betaine [extracellular space] + H+ [extracellular space] <-> Glycine betaine [cytosol] + H+ [cytosol] | several | - | - | -
Hexadecanoate transport via proton symport | H+ [extracellular space] + Hexadecanoate (n-C16:0) [extracellular space] -> H+ [cytosol] + Hexadecanoate (n-C16:0) [cytosol] | several | - | WP_072427512.1 | -
Hexadecanoate transport via proton symport | H+ [periplasm] + Hexadecanoate (n-C16:0) [periplasm] -> H+ [cytosol] + Hexadecanoate (n-C16:0) [cytosol] | several | - | WP_072427512.1 | -
Potassium ABC transporter | ATP [cytosol] + H2O [cytosol] + Potassium [extracellular space] -> ADP [cytosol] + H+ [cytosol] + Potassium [cytosol] + Phosphate [cytosol] | several | 3.6.3.12 | WP_072429322.1 and WP_072429323.1 and WP_072429405.1 | -
L lysine transport out via proton antiport reversible | L-Lysine [cytosol] + H+ [extracellular space] -> H+ [cytosol] + L-Lysine [extracellular space] | several | - | WP_072427154.1 | -
Maltose transport via ABC system | ATP [cytosol] + H2O [cytosol] + Maltose [extracellular space] -> ADP [cytosol] + H+ [cytosol] + Maltose [cytosol] + Phosphate [cytosol] | several | 3.6.3.19 | (WP_072428070.1 and WP_072428071.1 and WP_072428290.1) or (WP_072429179.1 and WP_072429180.1 and WP_072429181.1 and WP_072429182.1 and WP_084658593.1) | -
MALTHPabc | ATP [cytosol] + H2O [cytosol] + Maltoheptaose [extracellular space] -> ADP [cytosol] + H+ [cytosol] + Maltoheptaose [cytosol] + Phosphate [cytosol] | several | - | WP_072428070.1 and WP_072428071.1 and WP_072428290.1 | -
Maltohexaose transport via ABC system | ATP [cytosol] + H2O [cytosol] + Maltohexaose [extracellular space] -> ADP [cytosol] + H+ [cytosol] + Maltohexaose [cytosol] + Phosphate [cytosol] | several | - | WP_072429179.1 and WP_072429180.1 and WP_072429181.1 and WP_072429182.1 and WP_084658593.1 | -
Maltotriose transport via ABC system | ATP [cytosol] + H2O [cytosol] + Maltotriose [extracellular space] -> ADP [cytosol] + H+ [cytosol] + Maltotriose [cytosol] + Phosphate [cytosol] | several | 3.6.3 | WP_072429179.1 and WP_072429180.1 and WP_072429181.1 and WP_072429182.1 and WP_084658593.1 | -
L-methionine transport via ABC system | ATP [cytosol] + H2O [cytosol] + L-Methionine [extracellular space] -> ADP [cytosol] + H+ [cytosol] + L-Methionine [cytosol] + Phosphate [cytosol] | several | - | WP_072428367.1 and WP_072428368.1 and WP_072428429.1 | -
Magnesium transport in/out via permease (no H+) | Magnesium [extracellular space] -> Magnesium [cytosol] | several | - | WP_072426761.1 or WP_084658229.1 | -
Methanesulfonate transport via ABC system | ATP [cytosol] + H2O [cytosol] + Methanesulfonate [extracellular space] -> ADP [cytosol] + H+ [cytosol] + Methanesulfonate [cytosol] + Phosphate [cytosol] | several | - | WP_072427804.1 and WP_072427806.1 and WP_072427808.1 | -
Nickel transport via ABC system | ATP [cytosol] + H2O [cytosol] + Nickel [extracellular space] -> ADP [cytosol] + H+ [cytosol] + Nickel [cytosol] + Phosphate [cytosol] | several | 3.6.3.24 | - | -
Nitrate transport in via proton symport | H+ [extracellular space] + Nitrate [extracellular space] -> H+ [cytosol] + Nitrate [cytosol] | several | - | WP_072429978.1 | -
O-antigen unit (O5) translocase | H+ [periplasm] + Undecaprenyl diphosphate galactose-rhamnose-mannose-abequose-acetyl [cytosol] -> H+ [cytosol] + Undecaprenyl diphosphate galactose-rhamnose-mannose-abequose-acetyl [periplasm] | several | - | - | -
O-antigen unit (O5) translocase | Undecaprenyl diphosphate galactose-rhamnose-mannose-abequose-acetyl [periplasm] -> Undecaprenyl diphosphate galactose-rhamnose-mannose-abequose-acetyl [extracellular space] | several | - | - | -
Octadecanoate transport via proton symport | H+ [extracellular space] + Octadecanoate (n-C18:0) [extracellular space] -> H+ [cytosol] + Octadecanoate (n-C18:0) [cytosol] | several | - | WP_072427512.1 | -
Octadecanoate transport via proton symport | H+ [periplasm] + Octadecanoate (n-C18:0) [periplasm] -> H+ [cytosol] + Octadecanoate (n-C18:0) [cytosol] | several | - | WP_072428758.1 | -
Octadecenoate transport via proton symport | H+ [periplasm] + Octadecenoate (n-C18:1) [periplasm] -> H+ [cytosol] + Octadecenoate (n-C18:1) [cytosol] | several | - | WP_072428758.1 | -
Phosphate transport via ABC system | ATP [cytosol] + H2O [cytosol] + Phosphate [extracellular space] -> ADP [cytosol] + H+ [cytosol] + 2 Phosphate [cytosol] | several | 3.6.3.27 | WP_072429354.1 and WP_072429355.1 and WP_072429357.1 and WP_084658649.1 | -
Putrescine transport via ABC system | ATP [cytosol] + H2O [cytosol] + Putrescine [extracellular space] -> ADP [cytosol] + H+ [cytosol] + Phosphate [cytosol] + Putrescine [cytosol] | several | 3.6.3.31 | (WP_072428595.1 and WP_072428596.1 and WP_072428597.1 and WP_072428598.1) or (WP_072429422.1 and WP_072429423.1 and WP_072429569.1 and WP_084658666.1) | -
D-ribose transport via ABC system | ATP [cytosol] + H2O [cytosol] + D-Ribose [extracellular space] -> ADP [cytosol] + H+ [cytosol] + Phosphate [cytosol] + D-Ribose [cytosol] | several | 3.6.3.17 | WP_072428070.1 and WP_072428071.1 and WP_072428290.1 | -
SKMt2 | H+ [extracellular space] + Shikimate [extracellular space] <-> H+ [cytosol] + Shikimate [cytosol] | several | - | WP_072427659.1 | -
Spermidine transport via ABC system | ATP [cytosol] + H2O [cytosol] + Spermidine [extracellular space] -> ADP [cytosol] + H+ [cytosol] + Phosphate [cytosol] + Spermidine [cytosol] | several | 3.6.3.31 | WP_072429422.1 and WP_072429423.1 and WP_072429569.1 and WP_084658666.1 | -
Sulfur diffusion | Sulfur [extracellular space] <-> Sulfur [cytosol] | several | - | none (spontaneous) | -
Sulfate transport via ABC system | ATP [cytosol] + H2O [cytosol] + Sulfate [extracellular space] -> ADP [cytosol] + H+ [cytosol] + Phosphate [cytosol] + Sulfate [cytosol] | several | 3.6.3.25 | WP_072428103.1 | -
Taurine transport via ABC system | ATP [cytosol] + H2O [cytosol] + Taurine [extracellular space] -> ADP [cytosol] + H+ [cytosol] + Phosphate [cytosol] + Taurine [cytosol] | several | 3.6.3.36 | WP_072427804.1 and WP_072427806.1 and WP_072427808.1 | -
Trehalose  transport via ABC system | ATP [cytosol] + H2O [cytosol] + Trehalose [extracellular space] -> ADP [cytosol] + H+ [cytosol] + Phosphate [cytosol] + Trehalose [cytosol] | several | - | WP_072428070.1 and WP_072428071.1 and WP_072428290.1 | -
Thiosulfate transport via ABC system | ATP [cytosol] + H2O [cytosol] + Thiosulfate [extracellular space] -> ADP [cytosol] + H+ [cytosol] + Phosphate [cytosol] + Thiosulfate [cytosol] | several | 3.6.3.25 | WP_072428103.1 | -
Tetradecanoate transport via proton symport | H+ [extracellular space] + Tetradecanoate (n-C14:0) [extracellular space] -> H+ [cytosol] + Tetradecanoate (n-C14:0) [cytosol] | several | - | WP_072427512.1 | -
Uracil transport in via proton symport | H+ [extracellular space] + Uracil [extracellular space] -> H+ [cytosol] + Uracil [cytosol] | several | - | WP_072428148.1 | -
Urate permease | H+ [extracellular space] + Urate [extracellular space] <-> H+ [cytosol] + Urate [cytosol] | several | - | - | -
D-xylose transport via ABC system | ATP [cytosol] + H2O [cytosol] + D-Xylose [extracellular space] -> ADP [cytosol] + H+ [cytosol] + Phosphate [cytosol] + D-Xylose [cytosol] | several | - | WP_072428070.1 and WP_072428071.1 and WP_072428290.1 | -
Zinc transport out via antiport | Zinc [cytosol] + H+ [extracellular space] + Potassium [extracellular space] -> H+ [cytosol] + Potassium [cytosol] + Zinc [extracellular space] | several | - | WP_072429543.1 | -